One subsystem of Hypericibacter-adhaerens (paromita98/RECONSTRUCTION-OF-GENOME-SCALE-METABOLIC-MODEL), a genome-scale metabolic model of Hypericibacter adhaerens: 13 reactions.

- H2O + H+ + Adenosine => NH3 + Inosine in the cytosol. Adenosine aminohydrolase (EC 3.5.4.4), no gene assigned.
- Phosphate + Inosine <=> Ribose 1-phosphate + HYXN in the cytosol. inosine:phosphate alpha-D-ribosyltransferase (EC 2.4.2.1), no gene assigned.
- Phosphate + Deoxyinosine <=> HYXN + deoxyribose-1-phosphate in the cytosol. Deoxyinosine:orthophosphate ribosyltransferase (EC 2.4.2.1), no gene assigned.
- Phosphate + Deoxyguanosine <=> Guanine + deoxyribose-1-phosphate in the cytosol. Deoxyguanosine:orthophosphate ribosyltransferase (EC 2.4.2.1), no gene assigned.
- Phosphate + Guanosine <=> Ribose 1-phosphate + Guanine in the cytosol. guanosine:phosphate alpha-D-ribosyltransferase (EC 2.4.2.1), no gene assigned.
- Phosphate + Adenosine <=> Adenine + Ribose 1-phosphate in the cytosol. Adenosine:phosphate alpha-D-ribosyltransferase (EC 2.4.2.1), no gene assigned.
- Phosphate + Deoxyadenosine <=> Adenine + deoxyribose-1-phosphate in the cytosol. Deoxyadenosine:orthophosphate ribosyltransferase (EC 2.4.2.1), no gene assigned.
- Phosphate + Deoxyuridine <=> Uracil + deoxyribose-1-phosphate in the cytosol. deoxyuridine:orthophosphate 2-deoxy-D-ribosyltransferase (EC 2.4.2.1), no gene assigned.
- Phosphate + Nebularine <=> Ribose 1-phosphate + Purine in the cytosol. purine-nucleoside:phosphate ribosyltransferase (EC 2.4.2.1), no gene assigned.
- Phosphate + N-Ribosylnicotinamide => H+ + Nicotinamide + Ribose 1-phosphate in the cytosol. N-Ribosylnicotinamide:orthophosphate ribosyltransferase (EC 2.4.2.1), no gene assigned.
- Phosphate + Nicotinate D-ribonucleoside => H+ + Ribose 1-phosphate + Niacin in the cytosol. Nicotinate D-ribonucleoside:orthophosphate ribosyltransferase (EC 2.4.2.1), no gene assigned.
- Phosphate + Xanthosine => Ribose 1-phosphate + XAN in the cytosol. Xanthosine:orthophosphate ribosyltransferase (EC 2.4.2.1), no gene assigned.
- H2O + H+ + Deoxyadenosine => NH3 + Deoxyinosine in the cytosol. Deoxyadenosine aminohydrolase (EC 3.5.4.4), no gene assigned.

Subsystem: purine deoxyribonucleosides degradation II